# ARID5B
Organism: Homo sapiens
Evidence: text mining, prediction, high-throughput screens or automatic expansion of pathway diagrams; not curated as such by hand
Identifier: Q14865
Protein name: AT-rich interactive domain-containing protein 5B

Text-mined or predicted regulation:
1. AR (Androgen receptor) regulates transcription of ARID5B [HTRIdb, ReMap, DoRothEA confidence D; PMID 20610535]
2. Transcription factors without a cited paper, each regulates transcription of ARID5B: ADNP, ARID3A, ATF2, ATF3, ATF4, ATF7, BACH2, BATF, BCL11A, CDX2, CEBPB, CEBPG, CREB1, DUX4, E2F7, ELF3, ESR2, ESRRA, FOSL1, FOXA2, FOXK1, FOXM1, GATA4, GATA6, GRHL2, GTF2B, HIF1A, HMBOX1, HNF1B, HNF4G, HOXB13, IRF1, IRF4, JUN, JUNB, JUND, KDM5B, KLF3, KLF4, KMT2A, LHX2, MAF, MAFB, MAFK, MAX, MEF2A, MEF2B, MEF2C, MEIS2, MITF, MNT, MYB, MYBL2, NFATC1, NFIC, NME2, NR1H2, NR2F2, NR3C1, OTX2, PAX5, PAX6, PAX8, PBX2, PBX3, PDX1, PGR, POU2F2, PPARG, PRDM1, RELA, RUNX2, RXRA, SIX2, SMAD3, SOX13, SPIB, SRF, STAT5A, STAT5B, TBP, TBX21, TCF12, TCF3, TCF7, TCF7L2, TEAD1, TEAD4, TERF1, TFAP4, TGIF2, TP63, TWIST1, USF1, YY1, ZHX1, ZNF143, ZNF175, ZNF318, ZNF384, ZNF750, ZNF92 [ReMap, DoRothEA confidence D]; AHR, ARNT, BCL6, CREM, EBF1, FOSL2, FOXO1, HBP1, KLF6, KLF9, MAFF, NR2F6, ZNF217 [ARACNe-GTEx, ReMap, DoRothEA confidence C]; CEBPA [JASPAR, PAZAR, ReMap, DoRothEA confidence B]; CTCF, FOS, FOXA1, GATA2, GATA3, HNF4A, SPI1, STAT1, TAL1, TFAP2C [PAZAR, ReMap, DoRothEA confidence B]; CUX1, FOXK2 [JASPAR, ReMap, DoRothEA confidence C]; E2F4, EGR1, PRDM14, ZNF263 [PAZAR, DoRothEA confidence D]; EP300 [ENCODE-proximal]; ETS1 [ARACNe-GTEx, PAZAR, DoRothEA confidence D]; FOXP1 [ARACNe-GTEx, PAZAR, ReMap, DoRothEA confidence B]; GATA1, RUNX3, STAT3, TCF4 [HOCOMOCO, ReMap, DoRothEA confidence C]; ONECUT1 [HOCOMOCO, JASPAR, ReMap, DoRothEA confidence C]; RUNX1 [HOCOMOCO, PAZAR, ReMap, DoRothEA confidence B]; SOX2 [HOCOMOCO, JASPAR, PAZAR, ReMap, DoRothEA confidence B]